Isopentenyl diphosphate biosynthesis via DXP pathway in Paracoccus halophilus

Class: Isoprenoid biosynthesis. Proteins placed by automatic annotation (unreviewed entries).

Sub-pathway: isopentenyl diphosphate from 1-deoxy-D-xylulose 5-phosphate
Step 1 of 6: 1-deoxy-D-xylulose-5-phosphate reductoisomerase (EC 1.1.1.267). Genes: dxr (IT41_03320, A0A099F7H6)
  2-C-methyl-D-erythritol 4-phosphate + NADP(+) = 1-deoxy-D-xylulose 5-phosphate + NADPH + H(+) [RHEA:13717]
Step 3 of 6: 4-(cytidine 5'-diphospho)-2-C-methyl-D-erythritol kinase (EC 2.7.1.148). Genes: ispE (IT41_15100, A0A099EXK4)
  4-CDP-2-C-methyl-D-erythritol + ATP = 4-CDP-2-C-methyl-D-erythritol 2-phosphate + ADP + H(+) [RHEA:18437]
Step 4 of 6: 2-C-methyl-D-erythritol 2,4-cyclodiphosphate synthase (EC 4.6.1.12); 2-C-methyl-D-erythritol 4-phosphate cytidylyltransferase (EC 2.7.7.60). Genes: ispDF (IT41_01865, A0A099F847)
  4-CDP-2-C-methyl-D-erythritol 2-phosphate = 2-C-methyl-D-erythritol 2,4-cyclic diphosphate + CMP [RHEA:23864]
  2-C-methyl-D-erythritol 4-phosphate + CTP + H(+) = 4-CDP-2-C-methyl-D-erythritol + diphosphate [RHEA:13429]
Step 5 of 6: (E)-4-hydroxy-3-methylbut-2-enyl-diphosphate synthase (flavodoxin) (EC 1.17.7.3). Genes: ispG (IT41_08545, A0A099F456)
  (2E)-4-hydroxy-3-methylbut-2-enyl diphosphate + oxidized [flavodoxin] + H2O + 2 H(+) = 2-C-methyl-D-erythritol 2,4-cyclic diphosphate + reduced [flavodoxin] [RHEA:43604]
Step 6 of 6: 4-hydroxy-3-methylbut-2-enyl diphosphate reductase (EC 1.17.7.4). Genes: ispH (IT41_08390, A0A099F438)
  isopentenyl diphosphate + 2 oxidized [2Fe-2S]-[ferredoxin] + H2O = (2E)-4-hydroxy-3-methylbut-2-enyl diphosphate + 2 reduced [2Fe-2S]-[ferredoxin] + 2 H(+) [RHEA:24488]
  dimethylallyl diphosphate + 2 oxidized [2Fe-2S]-[ferredoxin] + H2O = (2E)-4-hydroxy-3-methylbut-2-enyl diphosphate + 2 reduced [2Fe-2S]-[ferredoxin] + 2 H(+) [RHEA:24825]
